A KEGG organism pathway
Organism: Neomoorella carbonis (Prokaryotes > Bacteria > Clostridia > Neomoorella)
Derived from the reference map by orthology, which does not show that the pathway is active here.
Only part of this genome's gene assignments is listed here.

Reaction sequence 1:
(1) L-Serine => O-Acetyl-L-serine. L-Serine + Acetyl-CoA <=> O-Acetyl-L-serine + CoA (R00586, EC 2.3.1.30). Catalysed by serine O-acetyltransferase: cysE (MCACP_27920).
(2) O-Acetyl-L-serine + Hydrogen sulfide => L-Cysteine. O-Acetyl-L-serine + Hydrogen sulfide <=> L-Cysteine + Acetate (R00897, EC 2.5.1.47). Catalysed by cysteine synthase: cysK (MCACP_19030), cysK1 (MCACP_21760).

Further reactions:
Sulfite <=> Protein-trisulfide. Protein-trisulfide + NAD+ + 3 H2O <=> Protein dithiol + Sulfite + NADH + H+ (R00861, EC 1.8.1.22). Catalysed by dissimilatory sulfite reductase alpha subunit: dsvA_1 (MCACP_18380), dsvA_2 (MCACP_18440); dissimilatory sulfite reductase beta subunit: dsvB_1 (MCACP_18370), dsvB_2 (MCACP_18430).
Protein-trisulfide <=> Hydrogen sulfide. Hydrogen sulfide + Protein dithiol + 2 p-Benzoquinone <=> Protein-trisulfide + 2 Hydroquinone (R13227, EC 1.8.5.10). Catalysed by [DsrC]-trisulfide reductase subunit M: MCACP_18240; [DsrC]-trisulfide reductase subunit K: MCACP_18280; [DsrC]-trisulfide reductase subunit O: qrcC_1 (MCACP_18260).
3'-Phosphoadenylyl sulfate => Adenylyl sulfate. 3'-Phosphoadenylyl sulfate + H2O <=> Adenylyl sulfate + Orthophosphate (R00508, EC 3.1.3.7). Catalysed by bifunctional oligoribonuclease and PAP phosphatase NrnA: nrnA (MCACP_11810).
O-Succinyl-L-homoserine + Hydrogen sulfide => Succinate + L-Homocysteine. O-Succinyl-L-homoserine + Hydrogen sulfide <=> L-Homocysteine + Succinate (R01288, EC 2.5.1.48). Catalysed by cystathionine gamma-synthase: metB (MCACP_21740).
Hydrogen sulfide => Polysulfide. n Hydrogen sulfide + n Quinone <=> Polysulfide + n Hydroquinone (R10152, EC 1.8.5.4). Catalysed by sulfide:quinone oxidoreductase: MCACP_05610.
Dimethyl sulfoxide => Dimethyl sulfide. Dimethyl sulfide + Menaquinone + H2O <=> Dimethyl sulfoxide + Menaquinol (R09501, EC 1.8.5.3). Catalysed by dimethyl sulfoxide reductase iron-sulfur subunit: qrcC_2 (MCACP_20910); anaerobic dimethyl sulfoxide reductase subunit A: pcrA_1 (MCACP_20920).
Thiosulfate <=> Hydrogen sulfide + Sulfite. Thiosulfate + Menaquinol <=> Sulfite + Hydrogen sulfide + Menaquinone (R10149, EC 1.8.5.5). Catalysed by thiosulfate reductase / polysulfide reductase chain A: phsA (MCACP_04320).
L-Homoserine => O-Succinyl-L-homoserine. Succinyl-CoA + L-Homoserine <=> CoA + O-Succinyl-L-homoserine (R01777, EC 2.3.1.46). Catalysed by homoserine O-acetyltransferase/O-succinyltransferase: metXA (MCACP_15250).
Trithionate + HO- + NAD+ + 2 H2O <=> 3 HSO3- + NADH + H+ (R00295, EC 1.8.1.22). Catalysed by dissimilatory sulfite reductase alpha subunit: dsvA_1, dsvA_2; dissimilatory sulfite reductase beta subunit: dsvB_1, dsvB_2.

Other genes on the map:
ssuC_3 (MCACP_20510): sulfonate transport system permease protein [K15554]

The pathway described above: Sulfur metabolism - Neomoorella carbonis
KEGG pathway ncj00920
Class: Metabolism > Energy metabolism

Modules complete in this genome:
Cysteine biosynthesis, serine => cysteine (M00021)
